Chromatin organisation > post-translational histone modification > histone deacetylation > HD1 histone deacetylase family > class-I histone deacetylase activities > SNL-HDA19 histone deacetylase complex > key scaffold component SNL
Lonicera japonica, MapMan bin assignment (PLAZA 5.0)

Identifier: 12.3.2.1.1.2.2
Parent bin: Chromatin organisation > post-translational histone modification > histone deacetylation > HD1 histone deacetylase family > class-I histone deacetylase activities > SNL-HDA19 histone deacetylase complex

Genes assigned to this bin (4):
- Lj3A1046T48
- Lj6C798G9
- Lj7C406G4
- Lju41A28G115
